A KEGG organism pathway
Organism: Methylocystis rosea (Prokaryotes > Bacteria > Alphaproteobacteria > Methylocystis)
Genes are placed on KEGG's reference pathway by orthology. The organism may not use every step.

[Reactions]
  L-Tyrosine <=> 3-(4-Hydroxyphenyl)pyruvate. L-Tyrosine + 2-Oxoglutarate <=> 3-(4-Hydroxyphenyl)pyruvate + L-Glutamate (R00734, EC 2.6.1.1, 2.6.1.9). Catalysed by aspartate aminotransferase: EHO51_08570; histidinol-phosphate aminotransferase: EHO51_09320.
  Prephenate => 3-(4-Hydroxyphenyl)pyruvate. Prephenate + NAD+ <=> 3-(4-Hydroxyphenyl)pyruvate + CO2 + NADH + H+ (R01728, EC 1.3.1.12). Catalysed by cyclohexadieny/prephenate dehydrogenase: EHO51_09315.

This pathway is Novobiocin biosynthesis - Methylocystis rosea.
KEGG pathway mros00401
Class: Metabolism > Biosynthesis of other secondary metabolites
